Organism: Pseudolactococcus reticulitermitis. Proteins placed by automatic annotation (unreviewed entries).

Sub-pathway: FAD from FMN
Step 1 of 1: FAD synthase (EC 2.7.7.2); riboflavin kinase (EC 2.7.1.26). Genes: RsY01_37 (A0A224WVQ4)
  FMN + ATP + H(+) = FAD + diphosphate [RHEA:17237]
  riboflavin + ATP = FMN + ADP + H(+) [RHEA:14357]

Pathway: FAD biosynthesis (cofactor biosynthesis) in Pseudolactococcus reticulitermitis.
